# Nitrogen metabolism - Gottschalkia acidurici
KEGG pathway cad00910
Organism: Gottschalkia acidurici (Prokaryotes > Bacteria > other Bacillota > Gottschalkia)
Genes are placed on KEGG's reference pathway by orthology. The organism may not use every step.
Class: Metabolism > Energy metabolism

Reactions:
Nitrogen => Ammonia. 16 ATP + Nitrogen + 8 Reduced ferredoxin + 8 H+ + 16 H2O <=> 16 Orthophosphate + 16 ADP + 8 Oxidized ferredoxin + 2 Ammonia + Hydrogen (R05185, EC 1.18.6.1). Catalysed by nitrogenase molybdenum-iron protein alpha chain: nifE3 (Curi_c21600), nifD (Curi_c21640); nitrogenase iron protein NifH: nifH1 (Curi_c03680), nifH2 (Curi_c21610); nitrogenase molybdenum-iron protein beta chain: nifK1 (Curi_c21590), nifK2 (Curi_c21650).
Ammonia => L-Glutamine. ATP + L-Glutamate + Ammonia <=> ADP + Orthophosphate + L-Glutamine (R00253, EC 6.3.1.2). Catalysed by glutamine synthetase: glnA (Curi_c20860).
L-Glutamate <=> Ammonia. L-Glutamate + NADP+ + H2O <=> 2-Oxoglutarate + Ammonia + NADPH + H+ (R00248, EC 1.4.1.13, 1.4.1.4). Catalysed by glutamate dehydrogenase (NADP+): gdh (Curi_c02830); glutamate synthase (NADPH) small chain: Curi_c11830.
L-Glutamine => L-Glutamate. 2 L-Glutamate + NADP+ <=> L-Glutamine + 2-Oxoglutarate + NADPH + H+ (R00114, EC 1.4.1.13). Catalysed by glutamate synthase (NADPH) small chain: Curi_c11830.
CO2 => HCO3-. HCO3- + H+ <=> CO2 + H2O (R10092, EC 4.2.1.1). Catalysed by carbonic anhydrase: cynT (Curi_c18820), ytiB (Curi_c24320).
Hydroxylamine => Ammonia. Ammonia + NAD+ + H2O <=> Hydroxylamine + NADH + H+ (R00143, EC 1.7.99.1). Catalysed by hydroxylamine reductase: hcp1 (Curi_c20020), hcp2 (Curi_c24040).
Formamide => Ammonia + Formate. Formamide + H2O <=> Formate + Ammonia (R00524, EC 3.5.1.49). Catalysed by formamidase: Curi_c07590.

Modules complete in this genome:
Nitrogen fixation, nitrogen => ammonia (M00175)
